Galactose metabolism in Parabacteroides chinchillae

Class: Carbohydrate metabolism. Proteins placed by automatic annotation (unreviewed entries).

Member: UDP-glucose 4-epimerase (EC 5.1.3.2). Genes: SAMN05444001_101249 (A0A8G2BTV5)
  UDP-alpha-D-glucose = UDP-alpha-D-galactose [RHEA:22168]
